S-adenosyl-L-methionine biosynthesis in Paenarthrobacter aurescens TC1

Class: Amino-acid biosynthesis. Proteins placed by automatic annotation (unreviewed entries).

Sub-pathway: S-adenosyl-L-methionine from L-methionine
Step 1 of 1: methionine adenosyltransferase (EC 2.5.1.6). Genes: metK (AAur_2259, A1R6Y7)
  L-methionine + ATP + H2O = S-adenosyl-L-methionine + phosphate + diphosphate [RHEA:21080]
